AMP biosynthesis via de novo pathway in Candidimonas nitroreducens

Class: Purine metabolism. Proteins placed by automatic annotation (unreviewed entries).

Sub-pathway: AMP from IMP
Step 1 of 2: adenylosuccinate synthase (EC 6.3.4.4). Genes: purA (CEY11_20965, A0A225M4Y9)
  IMP + L-aspartate + GTP = N(6)-(1,2-dicarboxyethyl)-AMP + GDP + phosphate + 2 H(+) [RHEA:15753]
Step 2 of 2: adenylosuccinate lyase (EC 4.3.2.2). Genes: CEY11_20270 (A0A225M678)
  (2S)-2-[5-amino-1-(5-phospho-beta-D-ribosyl)imidazole-4-carboxamido]succinate = 5-amino-1-(5-phospho-beta-D-ribosyl)imidazole-4-carboxamide + fumarate [RHEA:23920]
  N(6)-(1,2-dicarboxyethyl)-AMP = fumarate + AMP [RHEA:16853]
